Gut microbiome atlas model msp_0579, a genome-scale metabolic model of unclassified Lachnospiraceae (metagenomic species pangenome msp_0579): subsystems with one or two reactions
The model file names no subsystems; reactions are grouped by the subsystem or pathway that their identifiers have in BiGG, VMH, KEGG or MetaCyc, so a group may be only a fragment of its pathway.

(aminomethyl)phosphonate degradation
- H2O + PPi => 2 Phosphate + 2 H+ in the cytosol. Pyrophosphate phosphohydrolase (EC 3.6.1.1), no gene assigned.

pyruvate fermentation to acetate and lactate I
- NAD + CoA + Pyruvate => NADH + CO2 + Acetyl-CoA in the cytosol. pyruvate:NAD+ 2-oxidoreductase (CoA-acetylating) (EC 1.2.4.1, 1.8.1.4, 2.3.1.12, 1.2.1.51), no gene assigned.

Taurine and hypotaurine metabolism
- Phosphate + Acetyl-CoA + H+ <=> CoA + Acetylphosphate in the cytosol. Acetyl-CoA:orthophosphate acetyltransferase (EC 2.3.1.8), no gene assigned.
- ADP + Acetylphosphate => ATP + Acetate + H+ in the cytosol. ATP:acetate phosphotransferase (EC 2.7.2.1, 2.7.2.15), no gene assigned.

superoxide radicals degradation
- 2 O2- => O2 + H2O2 in the cytosol. Superoxide:superoxide oxidoreductase (EC 1.15.1.1), no gene assigned.

glucose and glucose-1-phosphate degradation
- H2O + Glucose-1-phosphate => Phosphate + D-Glucose + H+ in the cytosol. D-Glucose-1-phosphate phosphohydrolase (EC 3.1.3.10), no gene assigned.

D-Alanine metabolism
- L-Alanine <=> D-Alanine in the cytosol. L-Alanine racemase (EC 5.1.1.1), no gene assigned.
- ATP + 2 D-Alanine => ADP + Phosphate + H+ + Ala-Ala in the cytosol. D-AlanineD-Alanine ligase (ADP-forming) (EC 6.3.2.4), no gene assigned.

superpathway of chorismate metabolism
- H2O + GTP => Formate + H+ + 7,8-Dihydroneopterin 3'-triphosphate in the cytosol. GTP 7,8-8,9-dihydrolase (EC 3.5.4.16), no gene assigned.

Lysine degradation
- L-Lysine + H+ => CO2 + Cadaverine in the cytosol. L-Lysine carboxy-lyase (EC 4.1.1.18), no gene assigned.
- H2O + NAD + 4-Trimethylammoniobutanal => NADH + 2 H+ + gamma-butyrobetaine in the cytosol. 4-Trimethylammoniobutanal:NAD+ 1-oxidoreductase (EC 1.2.1.3, 1.2.1.47), no gene assigned.

Sulfur metabolism
- H2O + 3-phosphoadenylylsulfate => Phosphate + H+ + APS in the cytosol. 3'-Phospho-5'-adenylyl sulfate 3'(2')-phosphohydrolase (EC 3.1.3.7), no gene assigned.
- 3 NADPH + 4 H+ + Sulfite => 3 H2O + 3 NADP + H2S in the cytosol. hydrogen-sulfide:NADP+ oxidoreductase (EC 1.8.1.2, 1.8.2.2), no gene assigned.

S-methyl-5-thio-alpha-D-ribose 1-phosphate degradation II
- MTTL + O-Acetyl-L-homoserine => Acetate + L-Methionine + H+ in the cytosol. O-Acetyl-L-homoserine acetate-lyase (adding methanethiol) (EC 2.5.1.49, 4.2.99.10), no gene assigned.

Phosphonate and phosphinate metabolism
- Pyruvate + Ciliatine <=> L-Alanine + Phosphonoacetaldehyde in the cytosol. (2-Aminoethyl)phosphonate:pyruvate aminotransferase (EC 2.6.1.37), no gene assigned.
- H2O + Phosphonoacetaldehyde => Phosphate + Acetaldehyde in the cytosol. 2-Phosphonoacetaldehyde phosphonohydrolase (EC 3.11.1.1), no gene assigned.

Glycerophospholipid metabolism
- NADH + H+ + Glycerone-phosphate => NAD + Glycerol-3-phosphate in the cytosol. sn-Glycerol-3-phosphate:NAD+ 2-oxidoreductase (EC 1.1.1.8, 1.1.1.94, 1.1.1.261), no gene assigned.
- 2 Phosphatidylglycerol <=> Glycerol + Cardiolipin in the cytosol. cardiolipin synthase (EC 2.7.8.-), no gene assigned.

beta-Alanine metabolism
- H2O + NAD + 3-Aminopropanal => NADH + 2 H+ + beta-Alanine in the cytosol. beta-Aminopropion aldehyde:NAD+ oxidoreductase (EC 1.2.1.3), no gene assigned.

glycerol degradation V
- Phosphoenolpyruvate + Glycerone => Pyruvate + Glycerone-phosphate in the cytosol. Phosphoenolpyruvate:glycerone phosphotransferase (EC 2.7.1.121), no gene assigned.

Carbon fixation in photosynthetic organisms
- D-fructose-6-phosphate + Glyceraldehyde3-phosphate <=> D-Xylulose5-phosphate + D-Erythrose4-phosphate in the cytosol. D-Fructose 6-phosphate:D-glyceraldehyde-3-phosphate glycolaldehyde (EC 2.2.1.1), no gene assigned.
- Sedoheptulose 1,7-bisphosphate <=> Glycerone-phosphate + D-Erythrose4-phosphate in the cytosol. Sedoheptulose 1,7-bisphosphate D-glyceraldehyde-3-phosphate-lyase (EC 4.1.2.13), no gene assigned.

Biotin metabolism
- PPi + Biotinyl-5-AMP => ATP + H+ + BIOT in the cytosol. Biotin:CoA ligase (AMP-forming) (EC 6.2.1.11, 6.3.4.9, 6.3.4.10, 6.3.4.11, 6.3.4.15), no gene assigned.
- Biotinyl-5-AMP + Apo-[carboxylase] => AMP + Holo-[carboxylase] in the cytosol. Biotinyl-5'-AMP:apo-[carboxylase] ligase (AMP-forming) (EC 6.3.4.9, 6.3.4.10, 6.3.4.11, 6.3.4.15), no gene assigned.

Inositol phosphate metabolism
- H2O + Inositol 1-phosphate => Phosphate + H+ + L-Inositol in the cytosol. myo-Inositol 1-phosphate phosphahydrolase (EC 3.1.3.25), no gene assigned.
- H2O + Inositol 4-phosphate => Phosphate + H+ + L-Inositol in the cytosol. myo-Inositol 4-phosphate phosphahydrolase (EC 3.1.3.25), no gene assigned.

Fatty acid elongation
- H2O + Palmitoyl-CoA => CoA + H+ + Palmitate in the cytosol. Palmitoyl-CoA hydrolase (EC 3.1.2.2, 3.1.2.22), no gene assigned.

Toluene degradation
- H2O + NAD + p-Hydroxybenzaldehyde => NADH + 2 H+ + 4-Hydroxybenzoate in the cytosol. 4-hydroxybenzaldehyde:NAD+ oxidoreductase (EC 1.2.1.28, 1.2.1.64, 1.2.1.67), no gene assigned.

4-hydroxyphenylacetate degradation
- 4-Hydroxy-2-ketopimelate <=> Pyruvate + 4-Oxobutanoate in the cytosol. 4-hydroxy-2-oxo-heptandioate succinate semialdehyde-lyase (EC 4.1.2.-), no gene assigned.

L-idonate degradation
- NADH + H+ + 5-Dehydrogluconate => NAD + GLCN in the cytosol. D-Gluconate:NAD+ 5-oxidoreductase (EC 1.1.1.69), no gene assigned.
- NADPH + H+ + 5-Dehydrogluconate => NADP + GLCN in the cytosol. D-Gluconate:NADP+ 5-oxidoreductase (EC 1.1.1.69), no gene assigned.

sedoheptulose bisphosphate bypass
- ATP + Sedoheptulose7-phosphate => ADP + Sedoheptulose 1,7-bisphosphate in the cytosol. ATP:Sedoheptulose 7-phosphate 1-phosphotransferase (EC 2.7.1.11), no gene assigned.

L-lysine biosynthesis I
- Pyruvate + L-Aspartate4-semialdehyde => 2 H2O + H+ + Dihydrodipicolinate in the cytosol. L-Aspartate-4-semialdehyde hydro-lyase (adding pyruvate and (EC 4.2.1.52), no gene assigned.

Cyanoamino acid metabolism
- H2O + (R)-Amygdalin => D-Glucose + (R)-Prunasin in the cytosol. amygdalin beta-glucosidase (EC 3.2.1.117), no gene assigned.
- H2O + (R)-Prunasin => D-Glucose + Mandelonitrile in the cytosol. (R)-Prunasin beta-D-glucohydrolase (EC 3.2.1.118), no gene assigned.

Tryptophan metabolism
- H2O + NAD + Indoleacetaldehyde => NADH + 2 H+ + Indoleacetate in the cytosol. Indole-3-acetaldehyde:NAD+ oxidoreductase (EC 1.2.1.3), no gene assigned.
- H2O + NAD + 5-Hydroxyindoleacetaldehyde => NADH + 2 H+ + 5-Hydroxyindoleacetate in the cytosol. 5-Hydroxyindoleacetaldehyde:NAD+ oxidoreductase (EC 1.2.1.3), no gene assigned.

glycocholate metabolism (bacteria)
- NADH + H+ + 3alpha,12alpha-Dihydroxy-7-oxo-5beta-cholanate => NAD + Cholate in the cytosol. 3alpha,7alpha,12alpha-Trihydroxy-5beta-cholanate:NAD+ (EC 1.1.1.159), no gene assigned.

Penicillin and cephalosporin biosynthesis
- H2O + Cephalosporin C => Acetate + H+ + Deacetylcephalosporin C in the cytosol. Cephalosporin-C acetylhdrolase (EC 3.1.1.41), no gene assigned.
- H2O + Penam => H+ + Penicilloic acid in the cytosol. Penicillin hydrolase (EC 3.5.2.6), no gene assigned.

methylglyoxal degradation VI
- NADH + H+ + D-Lactaldehyde => NAD + (R)-1,2-Propanediol in the cytosol. (R)-Propane-1,2-diol:NAD+ oxidoreductase (EC 1.1.1.77), no gene assigned.

Sphingolipid metabolism
- H2O + LacCer => beta D-Galactose + Glucocerebroside in the cytosol. beta-D-Galactosyl-1,4-beta-D-glucosylceramide galactohydrolase (EC 3.2.1.23), no gene assigned.
- H2O + LacCer => Galactose + Glucocerebroside in the cytosol. beta-D-Galactosyl-1,4-beta-D-glucosylceramide galactohydrolase (EC 3.2.1.23), no gene assigned.

superpathway of seleno-compound metabolism
- O-Acetyl-L-serine + Selenide <=> Acetate + H+ + Selenocysteine in the cytosol. O3-Acetyl-L-serine acetate-lyase (adding hydrogen sulfide) (EC 2.5.1.47), no gene assigned.

enterobacterial common antigen biosynthesis
- 2-Oxoglutarate + dTDP-4-amino-4,6-dideoxy-D-galactose => L-Glutamate + dTDP-4-oxo-6-deoxy-D-glucose in the cytosol. dTDP-4-amino-4,6-dideoxy-D-galactose:2-oxoglutarate aminotransferase (EC 2.6.1.59, 2.6.1.33), no gene assigned.

lactose degradation II
- H2O + 3-Ketolactose => beta-D-Glucose + 3-Keto-beta-D-galactose in the cytosol. 3-Ketolactose galactohydrolase (EC 3.2.1.23), no gene assigned.

Phenylpropanoid biosynthesis
- H2O + beta-D-Glucosyl-2-coumarinate => D-Glucose + 2-Coumarinate in the cytosol. beta-D-Glucosyl-2-coumarinate glucohydrolase (EC 3.2.1.21), no gene assigned.
- S-Adenosyl-L-methionine + 5-Hydroxyferuloyl-CoA <=> S-Adenosyl-homocysteine + H+ + Sinapoyl-CoA in the cytosol. S-adenosyl-L-methionine:caffeoyl-CoA 3-O-methyltransferase (EC 2.1.1.104), no gene assigned.

Aminobenzoate degradation
- NADPH + H+ + Chinone => NADP + Quinol in the cytosol. NADPH:p-benzoquinone oxidoreductase (EC 1.6.5.6, 1.6.5.2), no gene assigned.
- FMN + (S)-Mandelate => FMNH2 + Benzoylformate in the cytosol. rxn07479 (EC 1.1.2.-), no gene assigned.

Polycyclic aromatic hydrocarbon degradation
- NAD + Phthalate-4,5-cis-dihydrodiol => NADH + H+ + 4,5-Dihydroxyphthalate in the cytosol. cis-4,5-dihydroxycyclohexa-1(6),2-diene-1,2-dicarboxylate:NAD+ (EC 1.3.1.64), no gene assigned.

Styrene degradation
- H2O + 2-Hydroxy-6-oxoocta-2,4,7-trienoate => H+ + Acrylate + Oxopent-4-enoate in the cytosol. 2-Hydroxy-6-oxoocta-2,4,7-trienoate formylhydrolase (EC 3.7.1.9), no gene assigned.

Lipopolysaccharide biosynthesis
- Sedoheptulose7-phosphate <=> D-Glycero-D-manno-heptose7-phosphate in the cytosol. sedoheptulose 7-phosphate isomerase (EC 5.-.-.-), no gene assigned.

Butirosin and neomycin biosynthesis
- NADH + FMN + H+ => NAD + FMNH2 in the cytosol. FMNH2:NAD+ oxidoreductase (EC 1.5.1.29), no gene assigned.
- NADPH + FMN + H+ => NADP + FMNH2 in the cytosol. FMNH2:NADP+ oxidoreductase (EC 1.5.1.29), no gene assigned.

Xylene degradation
- H2O + 2-Hydroxy-5-methyl-cis,cis-muconic semialdehyde => Formate + H+ + 2-Hydroxy-cis-hex-2,4-dienoate in the cytosol. 2-Hydroxy-5-methyl-cis,cis-muconic-semialdehyde formylhydrolase (EC 3.7.1.9), no gene assigned.

Limonene and pinene degradation
- H2O + NAD + Perillaldehyde => NADH + 2 H+ + Perillic acid in the cytosol. Aldehyde:NAD+ oxidoreductase (EC 1.2.1.3), no gene assigned.

Biosynthesis of ansamycins
- ribose-5-phosphate + Aminofructose 6-phosphate => Sedoheptulose7-phosphate + Iminoerythrose 4-phosphate in the cytosol. sedoheptulose-7-phosphate:D-glyceraldehyde-3-phosphate (EC 2.2.1.1), no gene assigned.

Biosynthesis of vancomycin group antibiotics
- FMN + (S)-4-Hydroxymandelate => FMNH2 + 4-Hydroxybenzoylformate in the cytosol. rxn04482, no gene assigned.

Naphthalene degradation
- NADH + H+ + 1-Naphthaldehyde => NAD + 1-Naphthalenemethanol in the cytosol. alcohol:NAD+ oxidoreductase (EC 1.1.1.1), no gene assigned.
- NADH + H+ + 2-Naphthaldehyde => NAD + (2-Naphthyl)methanol in the cytosol. alcohol:NAD+ oxidoreductase (EC 1.1.1.1), no gene assigned.

Metabolism of xenobiotics by cytochrome P450
- NADP + 1,2-Dihydronaphthalene-1,2-diol => NADPH + H+ + 1,2-Naphthalenediol in the cytosol. 1,2-Dihydronaphthalene-1,2-diol dehydrogenase (EC 1.3.1.20), no gene assigned.

adenosylcobalamin biosynthesis II (aerobic)
- S-Adenosyl-homocysteine + H+ + Precorrin 2 => S-Adenosyl-L-methionine + Precorrin 1 in the cytosol. S-adenosyl-L-methionine:precorrin-1 C-methyltransferase (EC 2.1.1.107), no gene assigned.
- S-Adenosyl-homocysteine + H+ + Precorrin 1 => S-Adenosyl-L-methionine + UroporphyrinogenIII in the cytosol. S-adenosyl-L-methionine:uroporphyrinogen-III C-methyltransferase (EC 2.1.1.107), no gene assigned.

Fatty Acid Degradation
- NADH + H+ + RCHO => NAD + 1-Alcohol in the cytosol. primary_alcohol:NAD+ oxidoreductase (EC 1.1.1.1, 1.1.1.71), no gene assigned.
- NAD + Reduced rubredoxin <=> NADH + H+ + Oxidized rubredoxin in the cytosol. Rubredoxin:NAD+ oxidoreductase (EC 1.18.1.1, 1.18.1.4), no gene assigned.

N-Glycan biosynthesis
- GDP-mannose + Dolichyl phosphate <=> GDP + Dolichyl phosphate D-mannose in the cytosol. GDPmannose:dolichyl-phosphate O-beta-D-mannosyltransferase (EC 2.4.1.83), no gene assigned.

S-adenosyl-L-methionine cycle I
- S-Ribosylhomocysteine => Homocysteine + 4-5-dihydroxy-2-3-pentanedione in the cytosol. S-(5-deoxy-D-ribos-5-yl)-L-homocysteine homocysteine-lyase (EC 4.4.1.21), no gene assigned.

Ether lipid metabolism
- Acyl-CoA + 1-Alkyl-sn-glycero-3-phosphate => CoA + 2-Acyl-1-alkyl-sn-glycero-3-phosphate in the cytosol. Acetyl-CoA:1-alkyl-sn-glycero-3-phosphate 2-O-acetyltransferase (EC 2.3.1.51), no gene assigned.

Glycosphingolipid biosynthesis - ganglio series
- H2O + GM2 => N-Acetyl-D-chondrosamine + GM3 in the cytosol. N-Acetyl-D-galactosaminyl-(N-acetylneuraminyl)-D-galactosyl-D- (EC 3.2.1.52), no gene assigned.

UREA CYCLE
- 2 ATP + NH3 + H2CO3 => 2 ADP + Phosphate + H+ + Carbamoylphosphate in the cytosol. rxn07456 (EC 6.3.5.5), no gene assigned.

vancomycin resistance I
- H2O + Ala-Ala <=> 2 D-Alanine in the cytosol. D-Ala-D-Ala dipeptidase (EC 3.4.13.22, 3.4.17.14), no gene assigned.

Lipoic acid metabolism
- ATP + H+ + Lipoate <=> PPi + Lipoyl-AMP in the cytosol. ATP:lipoate adenylyltransferase (EC 2.7.7.63), no gene assigned.
- Lipoyl-AMP + Apoprotein => AMP + H+ + Protein N6-(lipoyl)lysine in the cytosol. rxn07585 (EC 2.7.7.63), no gene assigned.

superpathway of cytosolic glycolysis (plants), pyruvate dehydrogenase and TCA cycle
- NAD + CoA + 2-Oxoglutarate => NADH + CO2 + Succinyl-CoA in the cytosol. 2-Oxogluterate dehydrogenase (EC 1.2.4.2, 1.8.1.4, 2.3.1.61), no gene assigned.

superpathway of fatty acid biosynthesis II (plant)
- NADH + H+ + (2E)-Hexadecenoyl-[acp] => NAD + Palmitoyl-ACP in the cytosol. enoyl-[acyl-carrier-protein] reductase (NADH) (n-C16:0) (EC 1.3.1.9), no gene assigned.

superpathway of branched chain amino acid biosynthesis
- NADPH + H+ + 2-Aceto-2-hydroxybutanoate => NADP + 2,3-Dihydroxy-3-methylvalerate in the cytosol. ketol-acid reductoisomerase (2-Acetolactate) (EC 1.1.1.86), no gene assigned.

superpathway of phospholipid biosynthesis I (bacteria)
- Glycerol-3-phosphate + strcoa => CoA + 1-octadecanoyl-sn-glycerol 3-phosphate in the cytosol. stearoyl-glycerol-3-phosphate O-acyltransferase (EC 2.3.1.15), no gene assigned.

Flavone and flavonol biosynthesis
- H2O + Luteolin 7-O-[beta-D-glucuronosyl-(1->2)-beta-D-glucuronide]-4'-O-beta-D- glucuronide => Glucuronate + Luteolin 7-O-beta-D-diglucuronide in the cytosol. beta-D-glucuronoside glucuronosohydrolase (EC 3.2.1.31), no gene assigned.

1,5-anhydrofructose degradation
- NADPH + H+ + 1,5-Anhydro-D-fructose => NADP + 1,5-Anhydro-D-mannitol in the cytosol. 1,5-anhydro-D-mannitol:NADP+ oxidoreductase (EC 1.1.1.292), no gene assigned.

ATP biosynthesis
- ADP [cytosol] + Phosphate [cytosol] + 4 H+ [extracellularC] => H2O [cytosol] + ATP [cytosol] + 3 H+ [cytosol]. ATP synthase (four protons for one ATP) (periplasm) (EC 3.6.3.14, 7.1.2.2), no gene assigned.

L-leucine degradation I
- ADP + Phosphate + Isovaleryl-CoA => ATP + CoA + Isovaleric acid in the cytosol. 4-Methyl-2-oxopentanoate:NAD+ oxidoreductase (EC 1.2.1.25), no gene assigned.